Oxidative phosphorylation in Paracoccus alcaliphilus

Class: Energy metabolism. Proteins placed by automatic annotation (unreviewed entries).

Member: cytochrome-c oxidase (EC 7.1.1.9). Genes: SAMN04489859_101178 (A0A1H8I2H6), SAMN04489859_103133 (A0A1H8LJM7), SAMN04489859_103440 (A0A1H8LXB1)
  4 Fe(II)-[cytochrome c] + O2 + 8 H(+)(in) = 4 Fe(III)-[cytochrome c] + 2 H2O + 4 H(+)(out) [RHEA:11436]
Other members. Genes: SAMN04489859_103136 (A0A1H8LKR2)
